One subsystem of AGORA2 Providencia burhodogranariea DSM 19968, a genome-scale metabolic model of Providencia burhodogranariea DSM 19968, version 2.01: 10 reactions and 16 genes.
Reactions are grouped by the subsystem they have in other AGORA2 strains.

1. Formate Dehydrogenase, EC 1.2.1.2
   Formate + Nicotinamide adenine dinucleotide => Carbon dioxide + Nicotinamide adenine dinucleotide - reduced  (cytoplasm)
   Genes: OOA_RS08680 or OOA_RS08690 or OOA_RS08695 or OOA_RS07410 or OOA_RS18270 or OOA_RS18260 or OOA_RS08685 or OOA_RS18265 or OOA_RS18280
   Rhea 15988; KEGG R00519; MetaNetX MNXR99475

2. Glyoxylate synthase, reversible, EC 2.3.3.9
   Coenzyme A + proton + L-malate <=> Acetyl-CoA + glyoxylate + Water  (cytoplasm)
   Genes: OOA_RS18620
   MetaNetX MNXR3388

3. Glyoxylate Oxidase
   glyoxylate + Water + Nicotinamide adenine dinucleotide => 2 proton + Nicotinamide adenine dinucleotide - reduced + oxalate(2-)  (cytoplasm)
   Genes: OOA_RS06615
   MetaNetX MNXR100304

4. Glycolate dehydrogenase (NAD), EC 1.1.1.26
   glyoxylate + proton + Nicotinamide adenine dinucleotide - reduced => glycolate + Nicotinamide adenine dinucleotide  (cytoplasm)
   Genes: OOA_RS06605 and OOA_RS06605
   MetaNetX MNXR2759

5. Glycolate Dehydrogenase (NADP), EC 1.1.1.79
   glyoxylate + proton + Nicotinamide adenine dinucleotide phosphate - reduced => glycolate + Nicotinamide adenine dinucleotide phosphate  (cytoplasm)
   Genes: OOA_RS06605 and OOA_RS06605
   Rhea 10995; KEGG R00465; MetaNetX MNXR100332

6. hydroxypyruvate isomerase, EC 5.3.1.22
   3-hydroxypyruvate <=> 2-Hydroxy-3-oxopropanoate  (cytoplasm)
   Genes: OOA_RS05550 or OOA_RS19240
   MetaNetX MNXR3014

7. Phosphoglycolate Phosphatase, EC 3.1.3.18
   2-phosphonatoglycolate(3-) + Water => glycolate + hydrogenphosphate  (cytoplasm)
   Genes: OOA_RS15910
   MetaNetX MNXR4193

8. (R,R)-tartrate carboxy-lyase (D-glycerate-forming), EC 4.1.1.73
   proton + L-tartrate <=> Carbon dioxide + D-glycerate  (cytoplasm)
   Genes: OOA_RS16210 and OOA_RS16210
   MetaNetX MNXR93735

9. tartrate dehydrogenase, EC 1.1.1.93
   Nicotinamide adenine dinucleotide + L-tartrate <=> proton + Nicotinamide adenine dinucleotide - reduced + Oxaloglycolate  (cytoplasm)
   Genes: OOA_RS16210 and OOA_RS16210
   MetaNetX MNXR93883

10. meso-Tartaric acid:NAD+ oxidoreductase, EC 1.1.1.93
   Nicotinamide adenine dinucleotide + meso-Tartrate <=> proton + Nicotinamide adenine dinucleotide - reduced + Oxaloglycolate  (cytoplasm)
   Genes: OOA_RS16210 and OOA_RS16210
   MetaNetX MNXR7120

Subsystem: Glyoxylate and dicarboxylate metabolism